Lipoprotein biosynthesis (N-acyl transfer) in Hymenobacter crusticola

Class: Protein modification. Proteins placed by automatic annotation (unreviewed entries).

Member: apolipoprotein N-acyltransferase (EC 2.3.1.269). Genes: lnt (BXP70_02690, A0A243WKE2)
  N-terminal S-1,2-diacyl-sn-glyceryl-L-cysteinyl-[lipoprotein] + a glycerophospholipid = N-acyl-S-1,2-diacyl-sn-glyceryl-L-cysteinyl-[lipoprotein] + a 2-acyl-sn-glycero-3-phospholipid + H(+) [RHEA:48228]
